Organism: Quercus lobata

Inferred computationally, by protein orthology, from the curated rice pathway; names of forms and residue numbers follow that pathway's proteins.

Steps in order:

Step 1. S-methyl-L-methionine+L-homocysteine->L-methionine
Equation: LHCYS + SMM => L-Met
Takes place in: cytosol
Enzyme or catalyst: homocysteine S-methyltransferase, S-adenosylmethionine-homocysteine S-methyltransferase activity (EC 2.1.1.10)
Where:
  LHCYS = L-homocysteine
  SMM = S-methyl-L-methionine zwitterion
  L-Met = L-methionine zwitterion
  homocysteine S-methyltransferase = any of Homologues of homocysteine S-methyltransferase protein (LOC_OS03G12110.1), Homologues of homocysteine S-methyltransferase protein (LOC_OS12G41390.1)
  Homologues of homocysteine S-methyltransferase protein (LOC_OS03G12110.1) = any of QL01p042778, QL01p042771
  Homologues of homocysteine S-methyltransferase protein (LOC_OS12G41390.1) = any of LOC115969840, HMT3
Follows, from another pathway: cystathionine beta-lyase
Followed by: step 2

Step 2. Methionine S-methyltransferase
Equation: L-Met + AdoMet => AdoHcy + SMM
Takes place in: cytosol
Enzyme or catalyst: MMT, methionine S-methyltransferase activity (EC 2.1.1.12)
Where:
  AdoMet = S-adenosyl-L-methionine zwitterion
  AdoHcy = S-adenosyl-L-homocysteine zwitterion
Followed by: step 1

Genes (5): HMT3, LOC115969840, MMT, QL01p042771, QL01p042778

These steps make up the pathway: S-methylmethionine cycle
Plant Reactome R-QLO-1119349; GO: S-methylmethionine cycle (GO:0033528)

Part of: Amino acid metabolism